MapMan bin: Protein biosynthesis > ribosome biogenesis > large ribosomal subunit (LSU) > LSU proteome > component RPP2
Species: Brachypodium distachyon
Database: MapMan bin assignment (PLAZA 5.0)
Identifier: 17.1.2.1.47
Parent bin: Protein biosynthesis > ribosome biogenesis > large ribosomal subunit (LSU) > LSU proteome

Genes assigned to this bin (7):
LOC100838935, Bradi1g44881, LOC104581254, LOC100833754, LOC100839242, LOC100841041, LOC100844972
